One subsystem of EMBL GEMs Xanthomonas gardneri ICMP7383, a genome-scale metabolic model of Xanthomonas gardneri ICMP7383: 6 reactions and 3 genes.
The model file names no subsystems; reactions are grouped by the subsystem or pathway that their identifiers have in BiGG, VMH, KEGG or MetaCyc, so a group may be only a fragment of its pathway.

reaction | equation | compartment | EC | gene rule | PMID
Acetyl CoA C acyltransferase  decanoyl CoA | Acetyl-CoA + Decanoyl CoA <-> 3-Oxododecanoyl-CoA + CoA | cytosol | 2.3.1.16 | XJ27_RS03630 [WP_074057503_1] | -
Acetyl CoA C acyltransferase  dodecanoyl CoA | Acetyl-CoA + Dodecanoyl CoA n C120CoA <-> 3-Oxotetradecanoyl-CoA + CoA | cytosol | - | XJ27_RS03630 [WP_074057503_1] | -
Acyl CoA dehydrogenase  2 methylbutnoyl CoA | O2 + 2 2-Methylbutanoyl-CoA -> 2 H2O + 2 Trans-2-Methylbut-2-enoyl-CoA | cytosol | 1.3.99.2 | XJ27_RS01175 [WP_074057750_1] | -
Acyl CoA dehydrogenase  decanoyl CoA | NAD+ + Decanoyl CoA <-> Trans-Dec-2-enoyl-CoA + H+ + NADH | cytosol | 1.1.1, 1.3.99.3 | XJ27_RS01175 [WP_074057750_1] | -
Acyl CoA dehydrogenase  dodecanoyl CoA | NAD+ + Dodecanoyl CoA n C120CoA <-> H+ + NADH + Trans Dodec 2 enoyl CoA | cytosol | - | XJ27_RS01175 [WP_074057750_1] | -
3 hydroxyacyl CoA dehydrogenase | NAD+ + 3-Hydroxy-2-methylpropanoate -> H+ + NADH + S Methylmalonate semialdehyde | cytosol | - | XJ27_RS03635 [WP_006448734_1] | -

Subsystem: Lipids